AMP biosynthesis via de novo pathway in Shigella dysenteriae Sd197

Class: Purine metabolism. Proteins placed by automatic annotation (unreviewed entries).

Sub-pathway: AMP from IMP
Step 2 of 2: adenylosuccinate lyase (EC 4.3.2.2). Genes: purB (SDY_2021, Q32EY9)
  (2S)-2-[5-amino-1-(5-phospho-beta-D-ribosyl)imidazole-4-carboxamido]succinate = 5-amino-1-(5-phospho-beta-D-ribosyl)imidazole-4-carboxamide + fumarate [RHEA:23920]
  N(6)-(1,2-dicarboxyethyl)-AMP = fumarate + AMP [RHEA:16853]
